Organism: Anoxybacter fermentans DY22613, genome GCF_003991135.1 (Clostridia); 8 of 18 orthologous groups of one pathway present.

- GpsA, Glycerol-3-phosphate dehydrogenase (COG0240; EC 1.1.1.94): BBF96_RS04805 (WP_127016096.1, 344 aa), BBF96_RS06060 (WP_127016321.1, 402 aa)
  (1) sn-glycerol 3-phosphate + NAD(+) = dihydroxyacetone phosphate + NADH + H(+). (2) sn-glycerol 3-phosphate + NADP(+) = dihydroxyacetone phosphate + NADPH + H(+)
- Dxr, 1-deoxy-D-xylulose 5-phosphate reductoisomerase (COG0743; EC 1.1.1.267): BBF96_RS02585 (WP_127015712.1, 384 aa)
  2-C-methyl-D-erythritol 4-phosphate + NADP(+) = 1-deoxy-D-xylulose 5-phosphate + NADPH + H(+)
- IspA, Geranylgeranyl pyrophosphate synthase (COG0142; EC 2.5.1.10): BBF96_RS03925 (WP_127015933.1, 320 aa), BBF96_RS05790 (WP_127016270.1, 315 aa), BBF96_RS09135 (WP_127016861.1, 296 aa)
  isopentenyl diphosphate + (2E)-geranyl diphosphate = (2E,6E)-farnesyl diphosphate + diphosphate
- IspD, 2-C-methyl-D-erythritol 4-phosphate cytidylyltransferase (COG1211; EC 2.7.7.60): BBF96_RS15965 (WP_127018059.1, 232 aa)
  2-C-methyl-D-erythritol 4-phosphate + CTP + H(+) = 4-CDP-2-C-methyl-D-erythritol + diphosphate
- IspE, 4-diphosphocytidyl-2-C-methyl-D-erythritol 2-phosphate synthase (COG1947; EC 2.7.1.148): BBF96_RS14890 (WP_127017884.1, 289 aa)
  4-CDP-2-C-methyl-D-erythritol + ATP = 4-CDP-2-C-methyl-D-erythritol 2-phosphate + ADP + H(+)
- IspF, 2-C-methyl-D-erythritol 2,4-cyclodiphosphate synthase (COG0245; EC 4.6.1.12): BBF96_RS15970 (WP_127018060.1, 166 aa)
  4-CDP-2-C-methyl-D-erythritol 2-phosphate = 2-C-methyl-D-erythritol 2,4-cyclic diphosphate + CMP
- IspG, 4-hydroxy-3-methylbut-2-enyl diphosphate synthase IspG/GcpE (COG0821; EC 1.17.7.1;EC 1.17.7.3): BBF96_RS02600 (WP_205665695.1, 364 aa)
  (2E)-4-hydroxy-3-methylbut-2-enyl diphosphate + 2 oxidized [2Fe-2S]-[ferredoxin] + H2O = 2-C-methyl-D-erythritol 2,4-cyclic diphosphate + 2 reduced [2Fe-2S]-[ferredoxin] + H(+); (2E)-4-hydroxy-3-methylbut-2-enyl diphosphate + oxidized [flavodoxin] + H2O + 2 H(+) = 2-C-methyl-D-erythritol 2,4-cyclic diphosphate + reduced [flavodoxin]
- IspH, 4-Hydroxy-3-methylbut-2-enyl diphosphate reductase IspH (COG0761; EC 1.17.7.4): BBF96_RS04755 (WP_127016086.1, 690 aa)
  (1) isopentenyl diphosphate + 2 oxidized [2Fe-2S]-[ferredoxin] + H2O = (2E)-4-hydroxy-3-methylbut-2-enyl diphosphate + 2 reduced [2Fe-2S]-[ferredoxin] + 2 H(+). (2) dimethylallyl diphosphate + 2 oxidized [2Fe-2S]-[ferredoxin] + H2O = (2E)-4-hydroxy-3-methylbut-2-enyl diphosphate + 2 reduced [2Fe-2S]-[ferredoxin] + 2 H(+)
Not found in this genome: GlpA (COG0578), DAK1 (COG2376), GldA (COG0371), PksG (COG3425), HMG1 (COG1257), ERG12 (COG1577), ERG8 (COG3890), MVD1 (COG3407), Idi (COG1443), LldD (COG1304)

Pathway or system: Isoprenoid biosynthesis.
